Organism: Pan troglodytes

Receptors in cell-cell communication lists:
EGFR: listed by ConnectomeDB2025; inferred from the human pair; PMID 19804359

Ligand: EFEMP1